MapMan bin: RNA biosynthesis > RNA polymerase II-dependent transcription > transcription co-activation > TAF module shared with SAGA/TFIId complexes > component TAF5
Species: Malus domestica
Database: MapMan bin assignment (PLAZA 5.0)
Identifier: 15.3.4.1.1
Parent bin: RNA biosynthesis > RNA polymerase II-dependent transcription > transcription co-activation > TAF module shared with SAGA/TFIId complexes

Genes assigned to this bin (3):
- MD00G1143300
- MD15G1039000
- MD15G1039100
